L-methionine biosynthesis via salvage pathway in Naja naja

Class: Amino-acid biosynthesis. Proteins placed by automatic annotation (unreviewed entries).

Sub-pathway: S-methyl-5-thio-alpha-D-ribose 1-phosphate from S-methyl-5'-thioadenosine (phosphorylase route)
Step 1 of 1: S-methyl-5'-thioadenosine phosphorylase (EC 2.4.2.28). Genes: MTAP (A0A8C6XWX8)
  S-methyl-5'-thioadenosine + phosphate = 5-(methylsulfanyl)-alpha-D-ribose 1-phosphate + adenine [RHEA:11852]

Sub-pathway: L-methionine from S-methyl-5-thio-alpha-D-ribose 1-phosphate
Step 1 of 6: S-methyl-5-thioribose-1-phosphate isomerase (EC 5.3.1.23). Genes: MRI1 (A0A8C6Y424)
  5-(methylsulfanyl)-alpha-D-ribose 1-phosphate = 5-(methylsulfanyl)-D-ribulose 1-phosphate [RHEA:19989]
Step 2 of 6: methylthioribulose 1-phosphate dehydratase (EC 4.2.1.109). Genes: APIP (A0A8C6XBA8)
  5-(methylsulfanyl)-D-ribulose 1-phosphate = 5-methylsulfanyl-2,3-dioxopentyl phosphate + H2O [RHEA:15549]
Step 3 of 6: acireductone synthase (EC 3.1.3.77). Genes: ENOPH1 (A0A8C6YAU7)
  5-methylsulfanyl-2,3-dioxopentyl phosphate + H2O = 1,2-dihydroxy-5-(methylsulfanyl)pent-1-en-3-one + phosphate [RHEA:21700]
Step 5 of 6: acireductone dioxygenase (Fe(2+)-requiring) (EC 1.13.11.54); acireductone dioxygenase (Ni(2+)-requiring) (EC 1.13.11.53). Genes: ADI1 (A0A8C6XLB3)
  1,2-dihydroxy-5-(methylsulfanyl)pent-1-en-3-one + O2 = 4-methylsulfanyl-2-oxobutanoate + formate + 2 H(+) [RHEA:24504]
  1,2-dihydroxy-5-(methylsulfanyl)pent-1-en-3-one + O2 = 3-(methylsulfanyl)propanoate + CO + formate + 2 H(+) [RHEA:14161]
